Glycolysis/gluconeogenesis in Providencia rettgeri Dmel1
Subsystem of AGORA2 Providencia rettgeri Dmel1, a genome-scale metabolic model of Providencia rettgeri Dmel1, version 2.01. It holds 33 reactions and 48 genes.
Reactions are grouped by the subsystem they have in other AGORA2 strains.

1. 6-phospho-beta-glucosidase (6PHBG), EC 3.2.1.86
   H2O + Salicin 6-phosphate → 2-(Hydroxymethyl)phenol + D-Glucose 6-phosphate  (cytoplasm)
   Genes: WP_004908821.1 or OOC_RS00290

2. alpha-D-Glucose 6-phosphate ketol-isomerase (G6PI), EC 5.3.1.9
   D-Glucose 6-phosphate ⇌ beta-D-glucose 6-phosphate  (cytoplasm)
   Genes: OOC_RS19330 or WP_004915231.1

3. beta-D-Glucose 6-phosphate ketol-isomerase (G6PI3), EC 5.3.1.9
   beta-D-glucose 6-phosphate ⇌ D-Fructose 6-phosphate  (cytoplasm)
   Genes: OOC_RS19330 or WP_004915231.1

4. Phosphofructokinase (PFK), EC 2.7.1.11
   ATP + D-Fructose 6-phosphate → ADP + D-Fructose 1,6-bisphosphate + H+  (cytoplasm)
   Genes: 1141663.3.510_22.peg

5. Fructose-Bisphosphate Aldolase (FBA), EC 4.1.2.13
   D-Fructose 1,6-bisphosphate ⇌ Dihydroxyacetone phosphate + Glyceraldehyde 3-phosphate  (cytoplasm)
   Genes: 1141663.3.3705_5.peg

6. Triose-Phosphate Isomerase (TPI), EC 5.3.1.1
   Dihydroxyacetone phosphate ⇌ Glyceraldehyde 3-phosphate  (cytoplasm)
   Genes: 1141663.3.515_45.peg

7. Glyceraldehyde-3-Phosphate Dehydrogenase (GAPD), EC 1.2.1.12, 1.2.1.59
   Glyceraldehyde 3-phosphate + NAD+ + phosphate ⇌ 3-Phospho-D-glyceroyl phosphate + H+ + NADH  (cytoplasm)
   Genes: 1141663.3.2475_11.peg

8. Acylphosphatase (ACYP), EC 3.6.1.7
   3-Phospho-D-glyceroyl phosphate + H2O → 3-Phospho-D-glycerate + H+ + phosphate  (cytoplasm)
   Genes: OOC_RS08180

9. Phosphoglycerate Kinase (PGK), EC 2.7.2.3
   3-Phospho-D-glycerate + ATP ⇌ 3-Phospho-D-glyceroyl phosphate + ADP  (cytoplasm)
   Genes: 1141663.3.3706_30.peg

10. Diphosphoglyceromutase (DPGM), EC 5.4.2.4
   3-Phospho-D-glyceroyl phosphate ⇌ 2,3-bisphosphonato-D-glycerate(5-) + H+  (cytoplasm)
   Genes: OOC_RS02270 or WP_004906970.1

11. Phosphoglycerate Mutase (PGM), EC 5.4.2.1, 5.4.2.11, 5.4.2.12
   D-Glycerate 2-phosphate ⇌ 3-Phospho-D-glycerate  (cytoplasm)
   Genes: 1141663.3.1479_33.peg or 1141663.3.3853_33.peg

12. Fructose-Bisphosphatase (FBP), EC 3.1.3.11
   D-Fructose 1,6-bisphosphate + H2O → D-Fructose 6-phosphate + phosphate  (cytoplasm)
   Genes: 1141663.3.1903_10.peg or 1141663.3.706_8.peg

13. Glucose-6-Phosphate Isomerase (PGI), EC 5.3.1.9
   D-Glucose 6-phosphate ⇌ D-Fructose 6-phosphate  (cytoplasm)
   Genes: 1141663.3.4060_27.peg

14. Phosphoglucomutase (PGMT), EC 5.4.2.2, 5.4.2.5, 5.4.2.8
   D-Glucose 1-phosphate ⇌ D-Glucose 6-phosphate  (cytoplasm)

15. Salicin 6 phosphate glucohydrolase (6PHBG2), EC 3.2.1.86
   H2O + Salicin 6-phosphate → 2-(Hydroxymethyl)phenol + beta-D-glucose 6-phosphate  (cytoplasm)
   Genes: WP_004908821.1 or OOC_RS00290 or OOC_RS00290 or WP_004908821.1

16. Arbutin 6-phosphate glucohydrolase (AB6PGH), EC 3.2.1.86
   Arbutin 6-phosphate + H2O → D-Glucose 6-phosphate + Hydroquinone  (cytoplasm)
   Genes: WP_004908821.1 or OOC_RS00290

17. Arbutin 6-phosphate glucohydrolase (AB6PGH2), EC 3.2.1.86
   Arbutin 6-phosphate + H2O → beta-D-glucose 6-phosphate + Hydroquinone  (cytoplasm)
   Genes: WP_004908821.1 or OOC_RS00290 or OOC_RS00290 or WP_004908821.1

18. alcohol dehydrogenase (ethanol) (ALCD2x), EC 1.1.1.1, 1.1.1.71
   Ethanol + NAD+ ⇌ Acetaldehyde + H+ + NADH  (cytoplasm)
   Genes: OOC_RS11625 or I6L80_RS14400 or I6L80_RS14400 or OOC_RS11625

19. Aldehyde Dehydrogenase (Acetaldehyde, NAD) (ALDD2x), EC 1.2.1.3, 1.2.1.5
   Acetaldehyde + H2O + NAD+ → Acetate + 2 H+ + NADH  (cytoplasm)
   Genes: OOC_RS10330 or gapA or WP_004908408.1 or OOC_RS05760 or WP_004910643.1

20. Acetyl Coenzyme A Synthetase (ACS), EC 6.2.1.1
   Acetate + ATP + CoA → Acetyl-CoA + AMP + Diphosphate  (cytoplasm)
   Genes: OOC_RS01555 or WP_004906630.1

21. pyruvate dehydrogenase (dihydrolipoamide) reversible (PDHbr), EC 2.3.1.12
   S-Acetyldihydrolipoamide + CoA ⇌ Acetyl-CoA + dihydrolipoamide  (cytoplasm)
   Genes: OOC_RS15290

22. Thiamin diphosphate carboxylase (THMPPC)
   Acetaldehyde + Thiamine diphosphate ⇌ Hydroxy ethyl Thiamin diphosphate  (cytoplasm)
   Genes: OOC_RS16660 or OOC_RS10095 or OOC_RS10095 or OOC_RS16660

23. aldehyde dehydrogenase D glyceraldehyde NAD (ALDD8x)
   D-Glyceraldehyde + H2O + NAD+ → D-glycerate + 2 H+ + NADH  (cytoplasm)
   Genes: OOC_RS05760 or WP_004910643.1 or OOC_RS10330 or gapA or WP_004908408.1

24. 6-phospho-beta-glucosidase (BGLA1), EC 3.2.1.86
   6-Phospho-beta-D-glucosyl-(1,4)-D-glucose + H2O → D-Glucose 6-phosphate + D-glucose  (cytoplasm)
   Genes: OOC_RS00290 or WP_004908821.1 or WP_004908821.1 or OOC_RS00290

25. Glucose-1-phosphatase (G1PP), EC 3.1.3.10
   D-Glucose 1-phosphate + H2O ⇌ D-glucose + phosphate  (cytoplasm)
   Genes: OOC_RS08300 or WP_004266093.1

26. aldose 1-epimerase (glucose), reversible (GALM1r), EC 5.1.3.3
   beta D-glucose ⇌ D-glucose  (cytoplasm)
   Genes: OOC_RS14945 or OOC_RS15070 or WP_004906964.1

27. Hexokinase (D-Glucose:ATP) (HEX1), EC 2.7.1.1, 2.7.1.2
   ATP + D-glucose → ADP + D-Glucose 6-phosphate + H+  (cytoplasm)

28. Enolase (ENO), EC 4.2.1.11
   D-Glycerate 2-phosphate ⇌ H2O + Phosphoenolpyruvate  (cytoplasm)
   Genes: 1141663.3.3436_3.peg

29. Pyruvate Kinase (PYK), EC 2.7.1.40
   ADP + H+ + Phosphoenolpyruvate → ATP + Pyruvate  (cytoplasm)
   Genes: 1141663.3.2036_36.peg or 1141663.3.2213_36.peg

30. phosphoenolpyruvate synthase (PPS), EC 2.7.9.2
   ATP + H2O + Pyruvate → AMP + 2 H+ + Phosphoenolpyruvate + phosphate  (cytoplasm)
   Genes: WP_004910399.1 or OOC_RS09635

31. fructose-1-phosphate kinase (FRUK), EC 2.7.1.56
   ATP + D-Fructose 1-phosphate → ADP + D-Fructose 1,6-bisphosphate + H+  (cytoplasm)
   Genes: ((fruK or OOC_RS16090 or WP_004913528.1 or OOC_RS12975) and unknown gene) or WP_004912932.1 or OOC_RS14950

32. 3-Phospho-D-erythronate hydro-lyase (PEHL)
   3-Phospho-D-erythronate ⇌ H2O + Phosphoenol-4-deoxy-3-tetrulosonate  (cytoplasm)
   Genes: menC or OOC_RS13550

33. Phosphofructokinase (PFK_2), EC 2.7.1.11
   ATP + D-Tagatose 6-phosphate → ADP + H+ + D-Tagatose 1,6-biphosphate  (cytoplasm)
   Genes: (unknown gene and (fruK or WP_004913528.1 or OOC_RS16090 or OOC_RS12975)) or OOC_RS02385 or OOC_RS14950 or WP_004912932.1